Organism: Nocardioides gansuensis. Proteins placed by automatic annotation (unreviewed entries).

Sub-pathway: IMP from 5-formamido-1-(5-phospho-D-ribosyl)imidazole-4-carboxamide
Step 1 of 1: IMP cyclohydrolase (EC 3.5.4.10); phosphoribosylaminoimidazolecarboxamide formyltransferase (EC 2.1.2.3). Genes: purH (DDE18_03890, A0A2T8FGC6)
  IMP + H2O = 5-formamido-1-(5-phospho-D-ribosyl)imidazole-4-carboxamide [RHEA:18445]
  (6R)-10-formyltetrahydrofolate + 5-amino-1-(5-phospho-beta-D-ribosyl)imidazole-4-carboxamide = 5-formamido-1-(5-phospho-D-ribosyl)imidazole-4-carboxamide + (6S)-5,6,7,8-tetrahydrofolate [RHEA:22192]

Sub-pathway: N(1)-(5-phospho-D-ribosyl)glycinamide from 5-phospho-alpha-D-ribose 1-diphosphate
Step 1 of 2: amidophosphoribosyltransferase (EC 2.4.2.14). Genes: purF (DDE18_02105, A0A2T8FFD6)
  5-phospho-beta-D-ribosylamine + L-glutamate + diphosphate = 5-phospho-alpha-D-ribose 1-diphosphate + L-glutamine + H2O [RHEA:14905]
Step 2 of 2: phosphoribosylamine--glycine ligase (EC 6.3.4.13). Genes: purD (DDE18_01950, A0A2T8FFC0)
  5-phospho-beta-D-ribosylamine + glycine + ATP = N(1)-(5-phospho-beta-D-ribosyl)glycinamide + ADP + phosphate + H(+) [RHEA:17453]

Sub-pathway: N(2)-formyl-N(1)-(5-phospho-D-ribosyl)glycinamide from N(1)-(5-phospho-D-ribosyl)glycinamide (10-formyl THF route)
Step 1 of 1: phosphoribosylglycinamide formyltransferase 1 (EC 2.1.2.2). Genes: purN (DDE18_03885, A0A2T8FG94)
  N(1)-(5-phospho-beta-D-ribosyl)glycinamide + (6R)-10-formyltetrahydrofolate = N(2)-formyl-N(1)-(5-phospho-beta-D-ribosyl)glycinamide + (6S)-5,6,7,8-tetrahydrofolate + H(+) [RHEA:15053]

Sub-pathway: 5-amino-1-(5-phospho-D-ribosyl)imidazole from N(2)-formyl-N(1)-(5-phospho-D-ribosyl)glycinamide
Step 1 of 2: phosphoribosylformylglycinamidine synthase (EC 6.3.5.3). Genes: purS (DDE18_02050, A0A2T8FFC3), purL (DDE18_02070, A0A2T8FGP2)
  N(2)-formyl-N(1)-(5-phospho-beta-D-ribosyl)glycinamide + L-glutamine + ATP + H2O = 2-formamido-N(1)-(5-O-phospho-beta-D-ribosyl)acetamidine + L-glutamate + ADP + phosphate + H(+) [RHEA:17129]
Step 1 of 2: phosphoribosylformylglycinamidine synthase (EC 6.3.5.3); glutaminase (EC 3.5.1.2). Genes: purQ (DDE18_02055, A0A2T8FFD4)
  N(2)-formyl-N(1)-(5-phospho-beta-D-ribosyl)glycinamide + L-glutamine + ATP + H2O = 2-formamido-N(1)-(5-O-phospho-beta-D-ribosyl)acetamidine + L-glutamate + ADP + phosphate + H(+) [RHEA:17129]
  L-glutamine + H2O = L-glutamate + NH4(+) [RHEA:15889]
Step 2 of 2: phosphoribosylformylglycinamidine cyclo-ligase (EC 6.3.3.1). Genes: purM (DDE18_02110, A0A2T8FFD5)
  2-formamido-N(1)-(5-O-phospho-beta-D-ribosyl)acetamidine + ATP = 5-amino-1-(5-phospho-beta-D-ribosyl)imidazole + ADP + phosphate + H(+) [RHEA:23032]

Sub-pathway: 5-amino-1-(5-phospho-D-ribosyl)imidazole-4-carboxylate from 5-amino-1-(5-phospho-D-ribosyl)imidazole (N5-CAIR route)
Step 1 of 2: 5-(carboxyamino)imidazole ribonucleotide synthase (EC 6.3.4.18). Genes: purK (DDE18_07000, A0A2T8FBK5)
  5-amino-1-(5-phospho-beta-D-ribosyl)imidazole + hydrogencarbonate + ATP = 5-carboxyamino-1-(5-phospho-D-ribosyl)imidazole + ADP + phosphate + 2 H(+) [RHEA:19317]
Step 2 of 2: 5-(carboxyamino)imidazole ribonucleotide mutase (EC 5.4.99.18). Genes: purE (DDE18_07005, A0A2T8FCS1)
  5-carboxyamino-1-(5-phospho-D-ribosyl)imidazole + H(+) = 5-amino-1-(5-phospho-D-ribosyl)imidazole-4-carboxylate [RHEA:13193]

Sub-pathway: 5-amino-1-(5-phospho-D-ribosyl)imidazole-4-carboxamide from 5-amino-1-(5-phospho-D-ribosyl)imidazole-4-carboxylate
Step 1 of 2: phosphoribosylaminoimidazolesuccinocarboxamide synthase (EC 6.3.2.6). Genes: purC (DDE18_02010, A0A2T8FFE6)
  5-amino-1-(5-phospho-D-ribosyl)imidazole-4-carboxylate + L-aspartate + ATP = (2S)-2-[5-amino-1-(5-phospho-beta-D-ribosyl)imidazole-4-carboxamido]succinate + ADP + phosphate + 2 H(+) [RHEA:22628]
Step 2 of 2: adenylosuccinate lyase (EC 4.3.2.2). Genes: DDE18_01955 (A0A2T8FFD7)
  N(6)-(1,2-dicarboxyethyl)-AMP = fumarate + AMP [RHEA:16853]
  (2S)-2-[5-amino-1-(5-phospho-beta-D-ribosyl)imidazole-4-carboxamido]succinate = 5-amino-1-(5-phospho-beta-D-ribosyl)imidazole-4-carboxamide + fumarate [RHEA:23920]

Sub-pathway: formate from 10-formyl-5,6,7,8-tetrahydrofolate
Step 1 of 1: formyltetrahydrofolate deformylase (EC 3.5.1.10). Genes: purU (DDE18_20325, A0A2T8F5E1)
  (6R)-10-formyltetrahydrofolate + H2O = (6S)-5,6,7,8-tetrahydrofolate + formate + H(+) [RHEA:19833]

Pathway: IMP biosynthesis via de novo pathway (purine metabolism) in Nocardioides gansuensis.
